Organism: Ricinus communis. PlantSEED functional roles with their genes and reactions; genes were assigned by protein similarity to curated Arabidopsis enzymes.

Alpha-galactosidase (EC 3.2.1.22)
  genes: 29851.m002360, 39941.m000026, 29681.m001369, 27823.m000037, 30131.m007292, 30131.m007295, 37868.m000013, 30131.m007290, 34798.m000014, 54929.m000014, 29729.m002350, 29939.m000546
  H2O + Melibiose <=> beta-D-Glucose + alpha-D-Galactose

PlantSEED subsystem: Melibiose degradation.
Class: Carbohydrates
MetaCyc pathways covered: melibiose degradation